N-acetylneuraminate degradation in Halobacillus faecis

Class: Amino-sugar metabolism. Proteins placed by automatic annotation (unreviewed entries).

Sub-pathway: D-fructose 6-phosphate from N-acetylneuraminate
Step 5 of 5: glucosamine-6-phosphate deaminase (EC 3.5.99.6). Genes: nagB (HFA01_11950, A0A511WRR6)
  alpha-D-glucosamine 6-phosphate + H2O = beta-D-fructose 6-phosphate + NH4(+) [RHEA:12172]
